Pathway: Phenylalanine, tyrosine and tryptophan biosynthesis - Altererythrobacter rubellus
KEGG pathway arue00400
Organism: Altererythrobacter rubellus (Prokaryotes > Bacteria > Alphaproteobacteria > Altererythrobacter)
Genes are placed on KEGG's reference pathway by orthology. The organism may not use every step.
Only part of this genome's gene assignments is listed here.
Class: Metabolism > Amino acid metabolism

Shikimate pathway, phosphoenolpyruvate + erythrose-4P => chorismate (module M00022, complete in this genome)
Step 1: Phosphoenolpyruvate + D-Erythrose 4-phosphate => 2-Dehydro-3-deoxy-D-arabino-heptonate 7-phosphate. Phosphoenolpyruvate + D-Erythrose 4-phosphate + H2O <=> 2-Dehydro-3-deoxy-D-arabino-heptonate 7-phosphate + Orthophosphate (R01826, EC 2.5.1.54). Catalysed by 3-deoxy-7-phosphoheptulonate synthase: QQX03_05345.
Step 2: 2-Dehydro-3-deoxy-D-arabino-heptonate 7-phosphate => 3-Dehydroquinate. 2-Dehydro-3-deoxy-D-arabino-heptonate 7-phosphate <=> 3-Dehydroquinate + Orthophosphate (R03083, EC 4.2.3.4). Catalysed by 3-dehydroquinate synthase: aroB (QQX03_08835).
Step 3: 3-Dehydroquinate <=> 3-Dehydroshikimate. Reaction R03084.
Step 4: 3-Dehydroshikimate <=> Shikimate. Shikimate + NADP+ <=> 3-Dehydroshikimate + NADPH + H+ (R02413, EC 1.1.1.25). Catalysed by shikimate dehydrogenase: aroE (QQX03_01825).
Step 5: Shikimate => Shikimate 3-phosphate. Reaction R02412.
Step 6: Shikimate 3-phosphate <=> 5-O-(1-Carboxyvinyl)-3-phosphoshikimate. Phosphoenolpyruvate + Shikimate 3-phosphate <=> Orthophosphate + 5-O-(1-Carboxyvinyl)-3-phosphoshikimate (R03460, EC 2.5.1.19). Catalysed by 3-phosphoshikimate 1-carboxyvinyltransferase: aroA (QQX03_09120).
Step 7: 5-O-(1-Carboxyvinyl)-3-phosphoshikimate => Chorismate. 5-O-(1-Carboxyvinyl)-3-phosphoshikimate <=> Chorismate + Orthophosphate (R01714, EC 4.2.3.5). Catalysed by chorismate synthase: aroC (QQX03_11395).

Tryptophan biosynthesis, chorismate => tryptophan (module M00023, complete in this genome)
Step 1: Chorismate => Anthranilate. Chorismate + Ammonia <=> Anthranilate + Pyruvate + H2O (R00985, EC 4.1.3.27). Catalysed by anthranilate synthase component I: trpE (QQX03_07445). Alternatively: Chorismate + L-Glutamine <=> Anthranilate + Pyruvate + L-Glutamate (R00986, EC 4.1.3.27). Catalysed by anthranilate synthase component I: trpE.
Step 2: Anthranilate <=> N-(5-Phospho-D-ribosyl)anthranilate. N-(5-Phospho-D-ribosyl)anthranilate + Diphosphate <=> Anthranilate + 5-Phospho-alpha-D-ribose 1-diphosphate (R01073, EC 2.4.2.18). Catalysed by anthranilate phosphoribosyltransferase: trpD (QQX03_07425).
Step 3: N-(5-Phospho-D-ribosyl)anthranilate <=> 1-(2-Carboxyphenylamino)-1-deoxy-D-ribulose 5-phosphate. Reaction R03509.
Step 4: 1-(2-Carboxyphenylamino)-1-deoxy-D-ribulose 5-phosphate <=> Indoleglycerol phosphate. 1-(2-Carboxyphenylamino)-1-deoxy-D-ribulose 5-phosphate <=> Indoleglycerol phosphate + CO2 + H2O (R03508, EC 4.1.1.48). Catalysed by indole-3-glycerol phosphate synthase: trpC (QQX03_07420).
Step 5: Indoleglycerol phosphate <=> L-Tryptophan. L-Serine + Indoleglycerol phosphate <=> L-Tryptophan + D-Glyceraldehyde 3-phosphate + H2O (R02722, EC 4.2.1.20). Catalysed by tryptophan synthase alpha chain: trpA (QQX03_09210); tryptophan synthase beta chain: trpB (QQX03_09200).

Further reactions
Phenylpyruvate <=> L-Phenylalanine. L-Phenylalanine + 2-Oxoglutarate <=> Phenylpyruvate + L-Glutamate (R00694, EC 2.6.1.57, 2.6.1.9). Catalysed by histidinol-phosphate aminotransferase: hisC (QQX03_04400); aromatic-amino-acid transaminase: QQX03_10990.
3-(4-Hydroxyphenyl)pyruvate <=> L-Tyrosine. L-Tyrosine + 2-Oxoglutarate <=> 3-(4-Hydroxyphenyl)pyruvate + L-Glutamate (R00734, EC 2.6.1.57, 2.6.1.9). Catalysed by histidinol-phosphate aminotransferase: hisC; aromatic-amino-acid transaminase: QQX03_10990.
Prephenate => L-Arogenate. Oxaloacetate + L-Arogenate <=> L-Aspartate + Prephenate (R01731, EC 2.6.1.57). Catalysed by aromatic-amino-acid transaminase: QQX03_10990.
Indoleglycerol phosphate <=> Indole. Indoleglycerol phosphate <=> Indole + D-Glyceraldehyde 3-phosphate (R02340, EC 4.2.1.20). Catalysed by tryptophan synthase alpha chain: trpA; tryptophan synthase beta chain: trpB.
Indole => L-Tryptophan. L-Serine + Indole <=> L-Tryptophan + H2O (R00674, EC 4.2.1.20). Catalysed by tryptophan synthase alpha chain: trpA; tryptophan synthase beta chain: trpB.
L-Phenylalanine => L-Tyrosine. Tetrahydrobiopterin + L-Phenylalanine + Oxygen <=> Dihydrobiopterin + L-Tyrosine + H2O (R01795, EC 1.14.16.1). Catalysed by phenylalanine-4-hydroxylase: phhA (QQX03_01015).

Modules complete in this genome
Shikimate pathway, phosphoenolpyruvate + erythrose-4P => chorismate (M00022)
Tryptophan biosynthesis, chorismate => tryptophan (M00023)
Phenylalanine biosynthesis, chorismate => phenylpyruvate => phenylalanine (M00024)
